Organism: Terrihabitans soli. Proteins placed by automatic annotation (unreviewed entries).

Sub-pathway: D-alanine from L-alanine
Step 1 of 1: alanine racemase (EC 5.1.1.1). Genes: alr_1 (IZ6_15700, A0A6S6QTA9)
  L-alanine = D-alanine [RHEA:20249]

Pathway: D-alanine biosynthesis (amino-acid biosynthesis) in Terrihabitans soli.
